Organism: Hordeum vulgare
Source: MapMan bin assignment (PLAZA 5.0)

Genes assigned to this bin (1):
- Horvu_MOREX_6H01G317300

MapMan bin: Protein biosynthesis > ribosome biogenesis > large ribosomal subunit (LSU) > LSU processome > pre-60S ribosomal subunit nuclear export > NOC export complexes > component NOC1/SWA2
Identifier: 17.1.2.2.2.1.1
Parent bin: Protein biosynthesis > ribosome biogenesis > large ribosomal subunit (LSU) > LSU processome > pre-60S ribosomal subunit nuclear export > NOC export complexes
